L-lysine biosynthesis via DAP pathway in Phyllobacterium zundukense

Class: Amino-acid biosynthesis. Proteins placed by automatic annotation (unreviewed entries).

Sub-pathway: (S)-tetrahydrodipicolinate from L-aspartate
Step 1 of 4: aspartate kinase (EC 2.7.2.4). Genes: B5P45_08660 (A0A2N9W039)
  L-aspartate + ATP = 4-phospho-L-aspartate + ADP [RHEA:23776]
Step 2 of 4: aspartate-semialdehyde dehydrogenase (EC 1.2.1.11). Genes: asd (B5P45_15000, A0A2N9VWL8)
  L-aspartate 4-semialdehyde + phosphate + NADP(+) = 4-phospho-L-aspartate + NADPH + H(+) [RHEA:24284]
Step 3 of 4: 4-hydroxy-tetrahydrodipicolinate synthase (EC 4.3.3.7). Genes: B5P45_11565 (A0A2N9VYE4), dapA (B5P45_00385, A0A2N9W3I3)
  L-aspartate 4-semialdehyde + pyruvate = (2S,4S)-4-hydroxy-2,3,4,5-tetrahydrodipicolinate + H2O + H(+) [RHEA:34171]
Step 4 of 4: 4-hydroxy-tetrahydrodipicolinate reductase (EC 1.17.1.8). Genes: dapB (B5P45_19880, A0A2N9VTA8)
  (S)-2,3,4,5-tetrahydrodipicolinate + NAD(+) + H2O = (2S,4S)-4-hydroxy-2,3,4,5-tetrahydrodipicolinate + NADH + H(+) [RHEA:35323]
  (S)-2,3,4,5-tetrahydrodipicolinate + NADP(+) + H2O = (2S,4S)-4-hydroxy-2,3,4,5-tetrahydrodipicolinate + NADPH + H(+) [RHEA:35331]

Sub-pathway: LL-2,6-diaminopimelate from (S)-tetrahydrodipicolinate (succinylase route)
Step 1 of 3: 2,3,4,5-tetrahydropyridine-2,6-dicarboxylate N-succinyltransferase (EC 2.3.1.117). Genes: dapD (B5P45_26345, A0A2N9VSQ1)
  (S)-2,3,4,5-tetrahydrodipicolinate + succinyl-CoA + H2O = (S)-2-succinylamino-6-oxoheptanedioate + CoA [RHEA:17325]
Step 3 of 3: succinyl-diaminopimelate desuccinylase (EC 3.5.1.18). Genes: dapE (B5P45_26335, A0A2N9VSQ0)
  N-succinyl-(2S,6S)-2,6-diaminopimelate + H2O = (2S,6S)-2,6-diaminopimelate + succinate [RHEA:22608]

Sub-pathway: DL-2,6-diaminopimelate from LL-2,6-diaminopimelate
Step 1 of 1: diaminopimelate epimerase (EC 5.1.1.7). Genes: dapF (B5P45_15165, A0A2N9VWP9)
  (2S,6S)-2,6-diaminopimelate = meso-2,6-diaminopimelate [RHEA:15393]

Sub-pathway: L-lysine from DL-2,6-diaminopimelate
Step 1 of 1: diaminopimelate decarboxylase (EC 4.1.1.20). Genes: lysA (B5P45_08945, A0A2N9W091)
  meso-2,6-diaminopimelate + H(+) = L-lysine + CO2 [RHEA:15101]
